L-valine biosynthesis in Pelagerythrobacter rhizovicinus

Class: Amino-acid biosynthesis. Proteins placed by automatic annotation (unreviewed entries).

Sub-pathway: L-valine from pyruvate
Step 1 of 4: acetolactate synthase (EC 2.2.1.6). Genes: ilvB (ETX26_05870, A0A4Q2KLP6), ilvN (ETX26_05875, A0A4V1QWI1)
  2 pyruvate + H(+) = (2S)-2-acetolactate + CO2 [RHEA:25249]
Step 2 of 4: ketol-acid reductoisomerase (NADP(+)) (EC 1.1.1.86); ketol-acid reductoisomerase [NAD(P)(+)] (EC 1.1.1.383). Genes: ilvC (ETX26_05880, A0A4Q2KP26)
  (2R)-2,3-dihydroxy-3-methylbutanoate + NADP(+) = (2S)-2-acetolactate + NADPH + H(+) [RHEA:22068]
  (2R,3R)-2,3-dihydroxy-3-methylpentanoate + NADP(+) = (S)-2-ethyl-2-hydroxy-3-oxobutanoate + NADPH + H(+) [RHEA:13493]
Step 3 of 4: dihydroxy-acid dehydratase (EC 4.2.1.9). Genes: ilvD (ETX26_04360, A0A4Q2KTK9)
  (2R)-2,3-dihydroxy-3-methylbutanoate = 3-methyl-2-oxobutanoate + H2O [RHEA:24809]
  (2R,3R)-2,3-dihydroxy-3-methylpentanoate = (S)-3-methyl-2-oxopentanoate + H2O [RHEA:27694]
Step 4 of 4: branched-chain-amino-acid transaminase (EC 2.6.1.42). Genes: ETX26_07600 (A0A4Q2KS53)
  L-leucine + 2-oxoglutarate = 4-methyl-2-oxopentanoate + L-glutamate [RHEA:18321]
  L-isoleucine + 2-oxoglutarate = (S)-3-methyl-2-oxopentanoate + L-glutamate [RHEA:24801]
  L-valine + 2-oxoglutarate = 3-methyl-2-oxobutanoate + L-glutamate [RHEA:24813]
